Organism: Lotus japonicus
Source: MapMan bin assignment (MapMan store resource 543)

Genes assigned to this bin (1):
- lotjagi1g1v0396700

MapMan bin: Cell division > DNA replication > maturation > ribonuclease H2 complex > subunit B
Identifier: 13.1.4.1.2
Parent bin: Cell division > DNA replication > maturation > ribonuclease H2 complex
